Organism: Nitrosomonas europaea ATCC 19718, genome GCF_000009145.1 (Betaproteobacteria); 6 of 8 orthologous groups of one pathway present.

- UbiE, Ubiquinone/menaquinone biosynthesis C-methylase UbiE/MenG (COG2226): ALW85_RS00735 (WP_143023780.1, 269 aa), ALW85_RS03175 (WP_011111230.1, 264 aa), ALW85_RS05940 (WP_011111737.1, 244 aa), ALW85_RS11415 (WP_041356849.1, 205 aa), ALW85_RS11985 (WP_011112781.1, 298 aa)
- BioF, 7-keto-8-aminopelargonate synthetase (COG0156; EC 2.3.1.47): ALW85_RS07265 (WP_011111961.1, 444 aa), ALW85_RS08635 (WP_011112212.1, 394 aa), ALW85_RS11995 (WP_011112783.1, 387 aa)
- BioA, Adenosylmethionine-8-amino-7-oxononanoate aminotransferase (COG0161; EC 2.6.1.62): ALW85_RS00145 (WP_011110678.1, 436 aa)
- BioD, Dethiobiotin synthetase (COG0132; EC 6.3.3.3): ALW85_RS11980 (WP_011112780.1, 228 aa)
- BioB, Biotin synthase (COG0502; EC 2.8.1.6): ALW85_RS12000 (WP_041356864.1, 337 aa)
- BirA2, Biotin-protein ligase (COG0340; EC 6.3.4.15): ALW85_RS12835 (WP_011112923.1, 337 aa)
Not found in this genome: CypX (COG2124), BioW (COG1424)

Pathway or system: Biotin biosynthesis.
